Proline degradation in Tardibacter chloracetimidivorans JJ-A5

Genome GCF_001890385.1 (Alphaproteobacteria); 1 of 2 orthologous groups present.

- AdhE, Succinate-semialdehyde dehydrogenase (COG1012; EC 1.2.1.16): BSL82_RS04280 (WP_072596185.1, 495 aa), BSL82_RS04315 (WP_226998614.1, 496 aa), BSL82_RS08290 (WP_072596857.1, 480 aa), BSL82_RS08620 (WP_072596913.1, 499 aa), BSL82_RS09110 (WP_072597013.1, 471 aa), BSL82_RS10465 (WP_072598724.1, 499 aa), BSL82_RS10630 (WP_269466293.1, 486 aa), BSL82_RS10765 (WP_072597524.1, 501 aa), BSL82_RS11065 (WP_072597576.1, 505 aa), BSL82_RS11835 (WP_083579332.1, 478 aa), BSL82_RS13940 (WP_072597947.1, 458 aa), BSL82_RS14025 (WP_083579222.1, 485 aa), BSL82_RS14980 (WP_072598089.1, 475 aa), BSL82_RS19255 (WP_015449264.1, 506 aa)
Not found in this genome: PutA (COG0506)
